A KEGG organism pathway
Organism: Aliarcobacter skirrowii (Prokaryotes > Bacteria > Campylobacterota > Aliarcobacter)
Projected from a reference pathway through KEGG orthologs, so not all of it need apply to this organism.

Reactions
- UDP-glucose <=> UDP-glucuronate. UDP-glucose + H2O + 2 NAD+ <=> UDP-glucuronate + 2 NADH + 2 H+ (R00286, EC 1.1.1.22). Catalysed by UDPglucose 6-dehydrogenase: EI285_06740.
- D-Glucose 1-phosphate => UDP-glucose. UTP + D-Glucose 1-phosphate <=> Diphosphate + UDP-glucose (R00289, EC 2.7.7.9). Catalysed by UTP--glucose-1-phosphate uridylyltransferase: galU (EI285_04370).
- D-Ribulose 5-phosphate <=> D-Xylulose 5-phosphate (R01529, EC 5.1.3.1). Catalysed by ribulose-phosphate 3-epimerase: rpe (EI285_05570).
- D-Ribulose 1-phosphate <=> Glycerone phosphate + Glycolaldehyde (R12696, EC 4.1.2.17). Catalysed by L-fuculose-phosphate aldolase: EI285_05865.

This pathway is Pentose and glucuronate interconversions - Aliarcobacter skirrowii.
KEGG pathway ask00040
Class: Metabolism > Carbohydrate metabolism
